Organism: Puccinia striiformis. Proteins placed by automatic annotation (unreviewed entries).

Member: lycopene beta-cyclase (EC 5.5.1.19); 15-cis-phytoene synthase (EC 2.5.1.32). Genes: PSTT_05701 (A0A2S4VN60)
  gamma-carotene = all-trans-beta-carotene [RHEA:32239]
  all-trans-lycopene = gamma-carotene [RHEA:32219]
  2 (2E,6E,10E)-geranylgeranyl diphosphate = 15-cis-phytoene + 2 diphosphate [RHEA:34475]

Pathway: beta-carotene biosynthesis (carotenoid biosynthesis) in Puccinia striiformis.
